Sphingolipid metabolism in Scleropages formosus

Class: Lipid metabolism. Proteins placed by automatic annotation (unreviewed entries).

Member: sphingomyelin phosphodiesterase (EC 3.1.4.12). Genes: smpd3 (A0A0P7XIJ6)
  a sphingomyelin + H2O = phosphocholine + an N-acylsphing-4-enine + H(+) [RHEA:19253]
  an N-(acyl)-sphingosylphosphocholine + H2O = an N-acyl-sphingoid base + phosphocholine + H(+) [RHEA:45300]
  1-O-octadecyl-sn-glycero-3-phosphocholine + H2O = 1-O-octadecyl-sn-glycerol + phosphocholine + H(+) [RHEA:39923]
  a sphingosylphosphocholine + H2O = a sphingoid base + phosphocholine + H(+) [RHEA:45296]
  1-hexadecanoyl-sn-glycero-3-phosphocholine + H2O = 1-hexadecanoyl-sn-glycerol + phosphocholine + H(+) [RHEA:41119]
  N-(hexadecanoyl)-sphing-4-enine-1-phosphocholine + H2O = N-hexadecanoylsphing-4-enine + phosphocholine + H(+) [RHEA:45644]
  N-(tetracosanoyl)-sphing-4-enine-1-phosphocholine + H2O = N-tetracosanoyl-sphing-4-enine + phosphocholine + H(+) [RHEA:45324]
  N-(15Z-tetracosenoyl)sphing-4-enine-1-phosphocholine + H2O = N-(15Z-tetracosenoyl)-sphing-4-enine + phosphocholine + H(+) [RHEA:45320]
Member: sphingomyelin phosphodiesterase (EC 3.1.4.12). Genes: smpd5 (A0A0P7V6B6)
  a sphingomyelin + H2O = phosphocholine + an N-acylsphing-4-enine + H(+) [RHEA:19253]
  N-(hexadecanoyl)-sphing-4-enine-1-phosphocholine + H2O = N-hexadecanoylsphing-4-enine + phosphocholine + H(+) [RHEA:45644]
Member: ceramidase (EC 3.5.1.23). Genes: ACER2 (A0A8C9QUS7), acer1 (A0A8C9R097), LOC108921776 (A0A8C9SJW8), ACER3 (A0A8C9TWP0), acer2 (A0A8C9V7I4)
  an N-acylsphing-4-enine + H2O = sphing-4-enine + a fatty acid [RHEA:20856]
  N-(9Z-octadecenoyl)-sphing-4-enine + H2O = sphing-4-enine + (9Z)-octadecenoate [RHEA:41299]
  an N-acylsphinganine + H2O = sphinganine + a fatty acid [RHEA:33551]
Member. Genes: cers5 (A0A0P7V9I4), cers4a (A0A8C9R6H8), LOC108921609 (A0A8C9RDA6), cers3a (A0A8C9RU08), CERS2 (A0A8C9SD35), LOC108920298 (A0A8C9SFK9), cers2 (A0A8C9TCG0)
  sphinganine + octadecanoyl-CoA = N-(octadecanoyl)-sphinganine + CoA + H(+) [RHEA:36547]
Other members. Genes: sptssa (A0A0P7WIT6), ENSSFOG00015003658.2 (A0A8C9UYE6)
